Organism: Micromonas commoda
Source: MapMan bin assignment (PLAZA 5.0)

Genes assigned to this bin (1):
- MCO09G802

MapMan bin: Cytoskeleton organisation > nuclear dynamics > nuclear movement > SUN-WIP cytoskeleton-nucleoskeleton-linker complex > inner nuclear envelope component Cter-SUN
Identifier: 20.4.2.1.1
Parent bin: Cytoskeleton organisation > nuclear dynamics > nuclear movement > SUN-WIP cytoskeleton-nucleoskeleton-linker complex
